A KEGG organism pathway
Organism: Mangrovimonas sp. YM274 (Prokaryotes > Bacteria > Bacteroidota > Mangrovimonas)
Projected from a reference pathway through KEGG orthologs, so not all of it need apply to this organism.

[Reactions]
  L-Methionine => S-Adenosyl-L-methionine. Orthophosphate + Diphosphate + S-Adenosyl-L-methionine <=> ATP + L-Methionine + H2O (R00177, EC 2.5.1.6). Catalysed by S-adenosylmethionine synthetase: metK (RBH95_04000).
  cis-beta-D-Glucosyl-2-hydroxycinnamate => cis-2-Hydroxycinnamate. cis-beta-D-Glucosyl-2-hydroxycinnamate + H2O <=> cis-2-Hydroxycinnamate + D-Glucose (R04998, EC 3.2.1.21). Catalysed by beta-glucosidase: bglX (RBH95_01965), RBH95_11345, RBH95_14230, RBH95_16265.

Name of this pathway: Biosynthesis of various plant secondary metabolites - Mangrovimonas sp. YM274
KEGG pathway mang00999
Class: Metabolism > Biosynthesis of other secondary metabolites
